One subsystem of Lactobacillus kefiri strain OG2 (Tjmoutinho/Lactobacillus), a genome-scale metabolic model of Lentilactobacillus kefiri: 11 reactions and 7 genes.
The model file names no subsystems; reactions are grouped by the subsystem or pathway that their identifiers have in BiGG, VMH, KEGG or MetaCyc, so a group may be only a fragment of its pathway.

1. 5-methyltetrahydrofolate:NADP+ oxidoreductase, EC 1.5.1.20
   NADP + 5-Methyltetrahydrofolate <=> NADPH + H+ + 5-10-Methylenetetrahydrofolate  (cytosol)
   Genes: 33962_._5_._peg_._2095

2. 5,10-methylenetetrahydrofolate:NADP+ oxidoreductase, EC 1.5.1.5
   NADP + 5-10-Methylenetetrahydrofolate <=> NADPH + 5-10-Methenyltetrahydrofolate  (cytosol)
   Genes: 33962_._5_._peg_._633 and 33962_._5_._peg_._633

3. 5,10-Methenyltetrahydrofolate 5-hydrolase(decyclizing), EC 3.5.4.9
   H2O + 5-10-Methenyltetrahydrofolate <=> H+ + 10-Formyltetrahydrofolate  (cytosol)
   Genes: 33962_._5_._peg_._817 or (33962_._5_._peg_._633 and 33962_._5_._peg_._633)

4. Formate:tetrahydrofolate ligase (ADP-forming), EC 6.3.4.3
   ATP + Formate + Tetrahydrofolate <=> ADP + Phosphate + 10-Formyltetrahydrofolate  (cytosol)
   Genes: 33962_._5_._peg_._817

5. rxn03005, EC 2.1.2.2
   2 H+ + Tetrahydrofolate + N-Formyl-GAR <=> H2O + 5-10-Methenyltetrahydrofolate + GAR  (cytosol)
   Genes: 33962_._5_._peg_._2702

6. S-Aminomethyldihydrolipoylprotein:(6S)-tetrahydrofolate aminomethyltransferase (ammonia-forming), EC 2.1.2.10
   H2O + 5-10-Methenyltetrahydrofolate <=> H+ + 5-Formyltetrahydrofolate  (cytosol)
   Genes: 33962_._5_._peg_._2702

7. 5-Formyltetrahydrofolate:L-glutamate N-formiminotransferase, EC 2.1.2.5
   L-Glutamate + 5-Formyltetrahydrofolate <=> H+ + Tetrahydrofolate + N-Formyl-L-glutamate  (cytosol)
   Genes: 33962_._5_._peg_._621

8. 5,6,7,8-Tetrahydrofolate:NADP+ oxidoreductase, EC 1.5.1.3
   NADP + Tetrahydrofolate <=> NADPH + H+ + Dihydrofolate  (cytosol)
   Genes: 33962_._5_._peg_._785

9. Dihydrofolate:NADP+ oxidoreductase, EC 1.5.1.3
   NADP + Dihydrofolate <=> NADPH + H+ + Folate  (cytosol)
   Genes: 33962_._5_._peg_._785

10. 5-Formyltetrahydrofolate cyclo-ligase (ADP-forming), EC 6.3.3.2
   ATP + 5-Formyltetrahydrofolate => ADP + Phosphate + 5-10-Methenyltetrahydrofolate  (cytosol)
   Genes: 33962_._5_._peg_._654

11. 5-methyltetrahydrofolate:NAD+ oxidoreductase, EC 1.5.1.20
   NAD + 5-Methyltetrahydrofolate <=> NADH + H+ + 5-10-Methylenetetrahydrofolate  (cytosol)
   Genes: 33962_._5_._peg_._2095

Genes: 33962_._5_._peg_._2095, 33962_._5_._peg_._633, 33962_._5_._peg_._621, 33962_._5_._peg_._817, 33962_._5_._peg_._654, 33962_._5_._peg_._2702, 33962_._5_._peg_._785

Subsystem: One carbon pool by folate